Organism: Tarenaya hassleriana
Source: MapMan bin assignment (PLAZA 5.0)

Genes assigned to this bin (2):
- THA.LOC104821836
- THA.LOC104820369

MapMan bin: Protein translocation > peroxisome > PEX19 insertion system > membrane anchor component PEX3
Identifier: 23.4.2.2
Parent bin: Protein translocation > peroxisome > PEX19 insertion system
